Organism: Odocoileus virginianus. Proteins placed by automatic annotation (unreviewed entries).

Sub-pathway: phosphatidylethanolamine from CDP-diacylglycerol
Step 2 of 2: phosphatidylserine decarboxylase (EC 4.1.1.65). Genes: PISD (A0A6J0VPB9)
  a 1,2-diacyl-sn-glycero-3-phospho-L-serine + H(+) = a 1,2-diacyl-sn-glycero-3-phosphoethanolamine + CO2 [RHEA:20828]

Sub-pathway: phosphatidylethanolamine from ethanolamine
Step 2 of 3: ethanolamine-phosphate cytidylyltransferase (EC 2.7.7.14). Genes: PCYT2 (A0A6J0YJQ7)
  phosphoethanolamine + CTP + H(+) = CDP-ethanolamine + diphosphate [RHEA:24592]

Pathway: phosphatidylethanolamine biosynthesis (phospholipid metabolism) in Odocoileus virginianus.
